Pathway: Retinol metabolism - Pecten maximus (king scallop)
KEGG pathway pmax00830
Organism: Pecten maximus (king scallop) (Eukaryotes > Animals > other Protostomes > Mollusks)
The steps and any description are KEGG's general ones. This genome's genes are matched to them by orthology.
Class: Metabolism > Metabolism of cofactors and vitamins

Reactions
Retinoate => all-trans-Retinoyl-beta-glucuronide. Retinoate + UDP-glucuronate <=> all-trans-Retinoyl-beta-glucuronide + UDP (R02902, EC 2.4.1.17). Catalysed by glucuronosyltransferase: 117314671, 117324291.
Retinoate => all-trans-18-Hydroxyretinoic acid. Retinoate + [Reduced NADPH---hemoprotein reductase] + Oxygen <=> all-trans-18-Hydroxyretinoic acid + [Oxidized NADPH---hemoprotein reductase] + H2O (R08390, EC 1.14.14.-). Catalysed by cytochrome P450 family 26 subfamily B: 117339790.
Retinoate => all-trans-4-Hydroxyretinoic acid. Retinoate + [Reduced NADPH---hemoprotein reductase] + Oxygen <=> all-trans-4-Hydroxyretinoic acid + [Oxidized NADPH---hemoprotein reductase] + H2O (R08392, EC 1.14.14.-). Catalysed by cytochrome P450 family 26 subfamily B: 117339790.
11-cis-Retinol => 11-cis-Retinyl palmitate. Palmitoyl-CoA + 11-cis-Retinol <=> CoA + 11-cis-Retinyl palmitate (R08381, EC 2.3.1.76). Catalysed by diacylglycerol O-acyltransferase 1: 117337851.
9-cis-Retinol <=> 9-cis-Retinal. 9-cis-Retinol + NADP+ <=> 9-cis-Retinal + NADPH + H+ (R08383, EC 1.1.1.-). Catalysed by dehydrogenase/reductase SDR family member 4: 117337776, 117337778.
Retinol <=> Retinal. Retinol + NAD+ <=> Retinal + NADH + H+ (R02124, EC 1.1.1.1, 1.1.1.105). Catalysed by S-(hydroxymethyl)glutathione dehydrogenase / alcohol dehydrogenase: 117318518, 117338976; retinol dehydrogenase 16: 117341299; 17beta-estradiol 17-dehydrogenase / all-trans-retinol dehydrogenase (NAD+) / 3alpha(17beta)-hydroxysteroid dehydrogenase (NAD+): 117316733.
Retinol => Retinyl ester. Acyl-CoA + Retinol <=> CoA + Retinyl ester (R02366, EC 2.3.1.76). Catalysed by diacylglycerol O-acyltransferase 1: 117337851.
Retinyl ester => Retinol. Retinyl palmitate + H2O <=> Retinol + Hexadecanoic acid (R02368, EC 3.1.1.-). Catalysed by patatin-like phospholipase domain-containing protein 4: 117342890.
Retinol <=> Retinyl palmitate. Palmitoyl-CoA + Retinol <=> CoA + Retinyl palmitate (R02367, EC 2.3.1.76). Catalysed by diacylglycerol O-acyltransferase 1: 117337851.
Retinol => all-trans-13,14-Dihydroretinol. all-trans-13,14-Dihydroretinol + Acceptor <=> Retinol + Reduced acceptor (R07163, EC 1.3.99.23). Catalysed by all-trans-retinol 13,14-reductase: 117332483, 117332484.
Retinol <=> Retinal. Retinol + NADP+ <=> Retinal + NADPH + H+ (R08379, EC 1.1.1.300). Catalysed by short-chain dehydrogenase/reductase 3: 117314839; dehydrogenase/reductase SDR family member 4: 117337776, 117337778.
Retinyl ester => 11-cis-Retinol. Retinyl ester + H2O <=> 11-cis-Retinol + Fatty acid (R08388, EC 3.1.1.64). Catalysed by retinoid isomerohydrolase / lutein isomerase: 117344163.
Retinol => all-trans-3,4-Didehydroretinol. Retinol + 2 Reduced adrenal ferredoxin + 2 H+ + Oxygen <=> all-trans-3,4-Didehydroretinol + 2 Oxidized adrenal ferredoxin + 2 H2O (R11952, EC 1.14.19.53). Catalysed by all-trans-retinol 3,4-desaturase: 117337533.
